Coenzyme A biosynthesis in Mogibacterium kristiansenii

Class: Cofactor biosynthesis. Proteins placed by automatic annotation (unreviewed entries).

Sub-pathway: CoA from (R)-pantothenate
Step 1 of 5: pantothenate kinase (EC 2.7.1.33). Genes: coaX (FYJ65_04365, A0A6N7XLX1)
  (R)-pantothenate + ATP = (R)-4'-phosphopantothenate + ADP + H(+) [RHEA:16373]
Step 3 of 5: phosphopantothenoylcysteine decarboxylase (EC 4.1.1.36); phosphopantothenate--cysteine ligase (CTP) (EC 6.3.2.5). Genes: coaBC (FYJ65_06735, A0A6N7XM45)
  N-[(R)-4-phosphopantothenoyl]-L-cysteine + H(+) = (R)-4'-phosphopantetheine + CO2 [RHEA:16793]
  (R)-4'-phosphopantothenate + L-cysteine + CTP = N-[(R)-4-phosphopantothenoyl]-L-cysteine + CMP + diphosphate + H(+) [RHEA:19397]
Step 4 of 5: pantetheine-phosphate adenylyltransferase (EC 2.7.7.3). Genes: coaD (FYJ65_05985, A0A6N7X5K4)
  (R)-4'-phosphopantetheine + ATP + H(+) = 3'-dephospho-CoA + diphosphate [RHEA:19801]
Step 5 of 5: dephospho-CoA kinase (EC 2.7.1.24). Genes: coaE (FYJ65_01320, A0A6N7X3C0)
  3'-dephospho-CoA + ATP = ADP + CoA + H(+) [RHEA:18245]
